# Ribosome - Drosophila serrata
KEGG pathway dsr03010
Organism: Drosophila serrata (Eukaryotes > Animals > Insects > Diptera)
Projected from a reference pathway through KEGG orthologs, so not all of it need apply to this organism.
Class: Genetic Information Processing > Translation

## Genes
  sta (110182499): 40S ribosomal protein SA [K02998]
  RpS2 (110183479): 40S ribosomal protein S2 [K02981]
  RpS3 (110185244): 40S ribosomal protein S3 [K02985]
  RpS3A (110185438): 40S ribosomal protein S3a [K02984]
  RpS4 (110191145): 40S ribosomal protein S4 [K02987]
  RpS5a (110179734): 40S ribosomal protein S5a [K02989]
  RpS5b (110187869): 40S ribosomal protein S5b [K02989]
  RpS6 (110184335): 40S ribosomal protein S6 [K02991]
  RpS7 (110186778): 40S ribosomal protein S7 [K02993]
  110188744: 40S ribosomal protein S7 [K02993]
  RpS8 (110176407): 40S ribosomal protein S8 [K02995]
  RpS9 (110190493): 40S ribosomal protein S9 [K02997]
  RpS10b (110180127): 40S ribosomal protein S10b [K02947]
  RpS11 (110189267): 40S ribosomal protein S11 [K02949]
  RpS12 (110177502): 40S ribosomal protein S12 [K02951]
  RpS13 (110183823): 40S ribosomal protein S13 [K02953]
  110184803: 40S ribosomal protein S14a [K02955]
  110184804: 40S ribosomal protein S14a-like [K02955]
  RpS15 (110176860): 40S ribosomal protein S15 [K02958]
  RpS15Aa (110184239): 40S ribosomal protein S15Aa [K02957]
  110187861: 40S ribosomal protein S15Aa-like [K02957]
  RpS16 (110176002): 40S ribosomal protein S16 [K02960]
  RpS17 (110190634): 40S ribosomal protein S17 [K02962]
  RpS18 (110181981): 40S ribosomal protein S18 [K02964]
  RpS19a (110181512): 40S ribosomal protein S19a [K02966]
  RpS19b (110191344): 40S ribosomal protein S19b [K02966]
  RpS20 (110177158): 40S ribosomal protein S20 [K02969]
  RpS21 (110185769): 40S ribosomal protein S21 [K02971]
  RpS23 (110179263): 40S ribosomal protein S23 [K02973]
  RpS24 (110176356): 40S ribosomal protein S24 [K02974]
  RpS25 (110190244): 40S ribosomal protein S25 [K02975]
  RpS26 (110178120): 40S ribosomal protein S26 [K02976]
  RpS27 (110186872): 40S ribosomal protein S27 [K02978]
  RpS27A (110183363): ubiquitin-40S ribosomal protein S27a [K02977]
  RpS28-like (110183802): uncharacterized protein LOC110183802 [K02979]
  RpS28b (110184374): 40S ribosomal protein S28 [K02979]
  110189752: 40S ribosomal protein S28-like [K02979]
  RpS29 (110188752): 40S ribosomal protein S29 [K02980]
  RpS30 (110177143): uncharacterized protein LOC110177143 [K02983]
  Rack1 (110177001): guanine nucleotide-binding protein subunit beta-like protein [K14753]
  mRpS2 (110179185): 28S ribosomal protein S2, mitochondrial [K02967]
  mRpS5 (110179405): 28S ribosomal protein S5, mitochondrial [K02988]
  mRpS6 (110190247): probable 28S ribosomal protein S6, mitochondrial [K02990]
  mRpS7 (110183358): 28S ribosomal protein S7, mitochondrial [K02992]
  mRpS9 (110186658): 28S ribosomal protein S9, mitochondrial [K02996]
  mRpS10 (110188687): 28S ribosomal protein S10, mitochondrial [K02946]
  mRpS11 (110188475): uncharacterized protein LOC110188475 [K02948]
  tko (110179430): 40S ribosomal protein S12, mitochondrial [K02950]
  mRpS14 (110180152): 28S ribosomal protein S14, mitochondrial [K02954]
  bonsai (110176070): 28S ribosomal protein S15, mitochondrial [K02956]
  mRpS16 (110179278): probable 28S ribosomal protein S16, mitochondrial [K02959]
  mRpS17 (110177124): 28S ribosomal protein S17, mitochondrial [K02961]
  mRpS18A (110177148): 28S ribosomal protein S18a, mitochondrial [K02963]
  mRpS18C (110186393): 28S ribosomal protein S18c, mitochondrial [K02963]
  mRpS21 (110185434): 28S ribosomal protein S21, mitochondrial [K02970]
  mRpS18B (110185928): 28S ribosomal protein S18b, mitochondrial [K16174]
  mRpS22 (110177324): 28S ribosomal protein S22, mitochondrial [K17401]
  mRpS23 (110186016): probable 28S ribosomal protein S23, mitochondrial [K17402]
  mRpS24 (110190918): 28S ribosomal protein S24, mitochondrial [K17403]
  mRpS25 (110175948): probable 28S ribosomal protein S25, mitochondrial [K17404]
  mRpS26 (110178978): probable 28S ribosomal protein S26, mitochondrial [K17405]
  110191493: uncharacterized protein LOC110191493 [K17406]
  mRpS28 (110189470): 28S ribosomal protein S28, mitochondrial [K17407]
  mRpS29 (110178169): 28S ribosomal protein S29, mitochondrial [K17408]
  mRpS30 (110181778): LOW QUALITY PROTEIN: 28S ribosomal protein S30, mitochondrial [K17409]
  mRpS31 (110176712): 28S ribosomal protein S31, mitochondrial [K17410]
  mRpS33 (110177349): 28S ribosomal protein S33, mitochondrial [K17411]
  mRpS34 (110190485): uncharacterized protein LOC110190485 [K17412]
  mRpS35 (110185337): 28S ribosomal protein S35, mitochondrial [K17413]
  110176338: uncharacterized protein LOC110176338 isoform X1 [K17414]
  110177824: uncharacterized protein LOC110177824 [K27290]
  110178441: uncharacterized protein LOC110178441 [K27290]
  110178418: protein PTCD3 homolog, mitochondrial [K17659]
  RpL3 (110188310): 60S ribosomal protein L3 isoform X1 [K02925]
  RpL4 (110188399): 60S ribosomal protein L4 [K02930]
  RpL5 (110182823): 60S ribosomal protein L5 [K02932]
  110189472: uncharacterized protein LOC110189472 [K02932]
  RpL6 (110186996): LOW QUALITY PROTEIN: 60S ribosomal protein L6 [K02934]
  110177641: 60S ribosomal protein L7 [K02937]
  RpL7-like (110184998): 60S ribosomal protein L7-2 [K02937]
  RpL7 (110187302): 60S ribosomal protein L7 [K02937]
  RpL7A (110187102): 60S ribosomal protein L7a [K02936]
  RpL8 (110188854): 60S ribosomal protein L8 [K02938]
  RpL9 (110183420): 60S ribosomal protein L9 [K02940]
  RpL10 (110179902): 60S ribosomal protein L10 [K02866]
  RpL10Ab (110179033): 60S ribosomal protein L10a-2 [K02865]
  RpL10Aa (110188543): 60S ribosomal protein L10a-2 [K02865]
  RpL11 (110191481): 60S ribosomal protein L11 [K02868]
  RpL12 (110191563): 60S ribosomal protein L12 [K02870]
  RpL13 (110187336): 60S ribosomal protein L13 [K02873]
  RpL13A (110187651): 60S ribosomal protein L13a [K02872]
  RpL14 (110190340): 60S ribosomal protein L14 [K02875]
  RpL15 (110189896): 60S ribosomal protein L15 [K02877]
  RpL17 (110179631): 60S ribosomal protein L17 [K02880]
  RpL18 (110186790): 60S ribosomal protein L18 [K02883]
  RpL18A (110177603): 60S ribosomal protein L18a [K02882]
  RpL19 (110184041): 60S ribosomal protein L19 [K02885]
  RpL21 (110191703): 60S ribosomal protein L21 [K02889]
  RpL22-like (110177966): 60S ribosomal protein L22 [K02891]
  RpL22 (110183542): 60S ribosomal protein L22 [K02891]
  RpL23 (110177260): 60S ribosomal protein L23 [K02894]
  RpL23A (110177611): 60S ribosomal protein L23a [K02893]
  RpL24 (110185024): 60S ribosomal protein L24 [K02896]
  RpL24-like (110186536): probable ribosome biogenesis protein RLP24 [K02896]
  RpL26 (110185246): LOW QUALITY PROTEIN: 60S ribosomal protein L26 [K02898]
  RpL27 (110187011): 60S ribosomal protein L27 [K02901]
  RpL27A (110183026): LOW QUALITY PROTEIN: 60S ribosomal protein L27a [K02900]
  RpL28 (110182757): 60S ribosomal protein L28 [K02903]
  RpL29 (110179342): 60S ribosomal protein L29 [K02905]
  110178053: 60S ribosomal protein L30-like [K02908]
  RpL30 (110183752): 60S ribosomal protein L30 [K02908]
  RpL31 (110191862): 60S ribosomal protein L31 [K02910]
  RpL32 (110186530): 60S ribosomal protein L32 [K02912]
  RpL34b (110191050): 60S ribosomal protein L34 [K02915]
  RpL35 (110182575): 60S ribosomal protein L35 [K02918]
  RpL35A (110177154): 60S ribosomal protein L35a [K02917]
  RpL36 (110183513): 60S ribosomal protein L36 [K02920]
  RpL37-2 (110185493): probable 60S ribosomal protein L37-B [K02922]
  RpL37a (110187021): probable 60S ribosomal protein L37-A [K02922]
  RpL37A (110184887): 60S ribosomal protein L37a [K02921]
  RpL38 (110185536): 60S ribosomal protein L38 [K02923]
  110187183: LOW QUALITY PROTEIN: 60S ribosomal protein L38-like [K02923]
  RpL39 (110191635): 60S ribosomal protein L39 [K02924]
  RpL40 (110176992): ubiquitin-60S ribosomal protein L40 [K02927]
  RpL36A (110176832): 60S ribosomal protein L44 [K02929]
  RpLP0 (110179832): 60S acidic ribosomal protein P0 [K02941]
  RpLP1 (110187558): LOW QUALITY PROTEIN: 60S acidic ribosomal protein P1 [K02942]
  RpLP2 (110187497): 60S acidic ribosomal protein P2 [K02943]
  mRpL1 (110186440): uncharacterized protein LOC110186440 [K02863]
  mRpL2 (110189929): 39S ribosomal protein L2, mitochondrial [K02886]
  mRpL3 (110179506): 39S ribosomal protein L3, mitochondrial [K02906]
  mRpL4 (110181209): LOW QUALITY PROTEIN: 39S ribosomal protein L4, mitochondrial [K02926]
  mRpL9 (110191818): 39S ribosomal protein L9, mitochondrial [K02939]
  mRpL10 (110178137): 39S ribosomal protein L10, mitochondrial isoform X1 [K02864]
  mRpL11 (110176516): LOW QUALITY PROTEIN: 39S ribosomal protein L11, mitochondrial [K02867]
  mRpL12 (110190642): uncharacterized protein LOC110190642 [K02935]
  mRpL14 (110179537): 39S ribosomal protein L14, mitochondrial [K02874]
  mRpL15 (110184667): 39S ribosomal protein L15, mitochondrial [K02876]
  mRpL16 (110179522): 39S ribosomal protein L16, mitochondrial [K02878]
  mRpL17 (110178757): 39S ribosomal protein L17, mitochondrial [K02879]
  mRpL18 (110182258): 39S ribosomal protein L18, mitochondrial [K02881]
  mRpL19 (110188484): 39S ribosomal protein L19, mitochondrial [K02884]
  mRpL20 (110177485): 39S ribosomal protein L20, mitochondrial [K02887]
  mRpL21 (110189868): 39S ribosomal protein L21, mitochondrial [K02888]
  mRpL22 (110181645): 39S ribosomal protein L22, mitochondrial [K02890]
  mRpL23 (110188811): 39S ribosomal protein L23, mitochondrial [K02892]
  mRpL24 (110182317): probable 39S ribosomal protein L24, mitochondrial [K02895]
  mRpL27 (110183029): LOW QUALITY PROTEIN: 39S ribosomal protein L27, mitochondrial [K02899]
  mRpL28 (110182335): 39S ribosomal protein L28, mitochondrial [K02902]
  mRpL30 (110183258): 39S ribosomal protein L30, mitochondrial [K02907]
  mRpL32 (110191060): 39S ribosomal protein L32, mitochondrial [K02911]
  mRpL33 (110181963): 39S ribosomal protein L33, mitochondrial [K02913]
  mRpL34 (110188949): 39S ribosomal protein L34, mitochondrial [K02914]
  mRpL35 (110189400): 39S ribosomal protein L35, mitochondrial [K02916]
  mRpL36 (110189067): 39S ribosomal protein L36, mitochondrial [K02919]
  mRpL37 (110189027): 39S ribosomal protein L37, mitochondrial [K17418]
  110189028: uncharacterized protein LOC110189028 [K17418]
  mRpL38 (110180631): 39S ribosomal protein L38, mitochondrial [K17419]
  mRpL39 (110176140): 39S ribosomal protein L39, mitochondrial [K17420]
  mRpL40 (110191028): 39S ribosomal protein L40, mitochondrial [K17421]
  mRpL41 (110177751): 39S ribosomal protein L41, mitochondrial [K17422]
  mRpL42 (110177999): 39S ribosomal protein L42, mitochondrial [K17423]
  mRpL43 (110177028): 39S ribosomal protein L43, mitochondrial [K17424]
  mRpL44 (110177196): 39S ribosomal protein L44, mitochondrial [K17425; EC 3.1.26.-]
  mRpL45 (110188666): LOW QUALITY PROTEIN: probable 39S ribosomal protein L45, mitochondrial [K17426]
  mRpL46 (110177577): 39S ribosomal protein L46, mitochondrial [K17427]
  mRpL47 (110184577): 39S ribosomal protein L47, mitochondrial [K17428]
  mRpL48 (110183202): 39S ribosomal protein L48, mitochondrial [K17429]
  mRpL49 (110187115): probable 39S ribosomal protein L49, mitochondrial [K17430]
  mRpL50 (110187105): 39S ribosomal protein L50, mitochondrial [K17431]
  mRpL51 (110183863): LOW QUALITY PROTEIN: 39S ribosomal protein L51, mitochondrial [K17432]
  mRpL52 (110191914): 39S ribosomal protein L52, mitochondrial [K17433]
  mRpL53 (110189723): 39S ribosomal protein L53, mitochondrial [K17434]
  mRpL54 (110179195): 39S ribosomal protein L54, mitochondrial [K17435]
  mRpL55 (110188597): 39S ribosomal protein L55, mitochondrial [K17436]
  110179536: ribosomal protein 63, mitochondrial [K29076]
  110183306: peptidyl-tRNA hydrolase ICT1, mitochondrial [K15033; EC 3.1.1.29]
  CRIF (110190147): LOW QUALITY PROTEIN: growth arrest and DNA damage-inducible proteins-interacting protein 1 [K29077]
  a5 (110185997): putative odorant-binding protein A5 [K17439]
